AGORA2 Enterobacter cloacae ERR2221117: genome-scale metabolic model of Enterobacter cloacae ERR2221117 (version 2.01)
AGORA2 reconstructs the metabolism of human-associated microbes: drafts from KBase/ModelSEED refined with the DEMETER pipeline (Heinken et al. 2023, PMID 36658342).

The model has 1768 reactions, 1456 metabolites and 814 genes. Metabolites by compartment: cytosol 1100, extracellular space 178, periplasm 178.

Subsystems (reactions, genes):
- Transport, periplasmatic: 392, 0
- Exchange/demand reaction: 192, 102
- Glycerophospholipid metabolism: 189, 28
- Fatty acid synthesis: 127, 12
- Nucleotide interconversion: 67, 40
- Arginine and proline metabolism: 37, 42
- Glycolysis/gluconeogenesis: 36, 41
- Cell wall biosynthesis: 33, 19
- Lipopolysaccharide biosynthesis: 30, 19
- Valine, leucine, and isoleucine metabolism: 26, 24
- Methionine and cysteine metabolism: 26, 23
- Pyruvate metabolism: 25, 37
- Reactions with no subsystem: 25, 15
- Pentose phosphate pathway: 25, 26
- Citric acid cycle: 24, 27
- Starch and sucrose metabolism: 24, 19
- Pyrimidine synthesis: 23, 20
- Ubiquinone and other terpenoid-quinone biosynthesis: 22, 16
- Glycine, serine, alanine, and threonine metabolism: 22, 23
- Folate metabolism: 21, 15
- Peptide metabolism: 18, 9
- NAD metabolism: 18, 15
- Pentose and glucuronate interconversions: 16, 16
- Histidine metabolism: 16, 17
- Terpenoid backbone biosynthesis: 15, 9
- Phenylalanine metabolism: 15, 17
- Fructose and mannose metabolism: 15, 14
- Aminosugar metabolism: 14, 13
- Tyrosine metabolism: 13, 15
- Vitamin B6 metabolism: 13, 11
- Purine synthesis: 13, 12
- Vitamin B2 metabolism: 13, 12
- Vitamin B12 metabolism: 12, 5
- CoA synthesis: 11, 13
- Purine catabolism: 10, 9
- Pyrimidine catabolism: 10, 6
- Lysine metabolism: 10, 7
- Galactose metabolism: 10, 12
- Glutamate metabolism: 9, 9
- Tryptophan metabolism: 9, 9
- Thiamine metabolism: 9, 9
- Alanine and aspartate metabolism: 9, 12
- Heme synthesis: 9, 8
- Glutathione metabolism: 8, 14
- Fatty acid oxidation: 8, 11
- Glyoxylate and dicarboxylate metabolism: 8, 15
- Urea cycle: 7, 8
- Biotin metabolism: 7, 9
- Sulfur metabolism: 7, 9
- Ascorbate and aldarate metabolism: 6, 5
- Butanoate metabolism: 6, 7
- Propanoate metabolism: 6, 11
- Unassigned: 5, 3
- Beta-alanine metabolism: 4, 4
- Nucleotide salvage pathway: 4, 4
- Others: 4, 7
- Cholesterol metabolism: 4, 3
- Plant polysaccharide degradation: 4, 1
- Tetrahydrobiopterin metabolism: 3, 2
- Inositol phosphate metabolism: 3, 1
- ROS detoxification: 3, 6
- Biosynthesis of siderophore group nonribosomal peptides: 2, 2
- Nucleotide sugar metabolism: 2, 3
- tRNA Charging: 2, 2
- Drug metabolism: 2, 0
- Nitrogen metabolism: 2, 1
- Carbon fixation pathways in prokaryotes: 1, 2
- Aminobenzoate degradation: 1, 2
- Transport, extracellular: 1, 0
- Miscellaneous: 1, 3
- Squalene and cholesterol synthesis: 1, 1
- Oxidative phosphorylation: 1, 1
- Lipoate metabolism: 1, 2
- Selenoamino acid metabolism: 1, 1